Organism: Vibrio sinensis. Proteins placed by automatic annotation (unreviewed entries).

Sub-pathway: KDO(2)-lipid A from CMP-3-deoxy-D-manno-octulosonate and lipid IV(A)
Step 3 of 4: Kdo2-lipid IVA acyltransferase (EC 2.3.1.241). Genes: lpxL (DZ860_23110, A0A3A6QC01), lpxL (DZ860_08335, A0A3A6QVG3)
  an alpha-Kdo-(2->4)-alpha-Kdo-(2->6)-lipid IVA + a fatty acyl-[ACP] = an alpha-Kdo-(2->4)-alpha-Kdo-(2->6)-(acyl)-lipid IVA + holo-[ACP] [RHEA:69396]
Step 4 of 4: acyl-Kdo2-lipid IVA acyltransferase (EC 2.3.1.243). Genes: msbB (DZ860_08225, A0A3A6QMC2)
  an alpha-Kdo-(2->4)-alpha-Kdo-(2->6)-(acyl)-lipid IVA + a fatty acyl-[ACP] = an alpha-Kdo-(2->4)-alpha-Kdo-(2->6)-lipid A + holo-[ACP] [RHEA:69400]

Not placed at a step:
Other members. Genes: acpP (DZ860_09380, A0A3A6QT36)

Pathway: KDO(2)-lipid A biosynthesis (glycolipid biosynthesis) in Vibrio sinensis.
